Organism: Sediminispirochaeta smaragdinae DSM 11293, genome GCF_000143985.1 (Spirochaetota); 9 of 10 orthologous groups of one pathway present.

- PyrB, Asparta (COG0540; Hte carbamoyltransferase, catalytic subunit): SPIRS_RS07230 (WP_013254024.1, 529 aa)
- AllB, Dihydroorotase (COG0044; EC 3.5.2.3): SPIRS_RS00590 (WP_013252737.1, 467 aa), SPIRS_RS01675 (WP_013252951.1, 463 aa), SPIRS_RS07250 (WP_013254028.1, 370 aa), SPIRS_RS13805 (WP_013255300.1, 462 aa), SPIRS_RS15240 (WP_013255579.1, 373 aa)
- PyrD, Dihydroorotate dehydrogenase (COG0167; EC 1.3.5.2): SPIRS_RS01920 (WP_049784570.1, 835 aa), SPIRS_RS07245 (WP_013254027.1, 597 aa), SPIRS_RS10770 (WP_013254715.1, 327 aa), SPIRS_RS13810 (WP_013255301.1, 362 aa)
- PyrE, Orotate phosphoribosyltransferase (COG0461; EC 2.4.2.10): SPIRS_RS07235 (WP_013254025.1, 231 aa)
- PyrF, Orotidine-5'-phosphate decarboxylase (COG0284; EC 4.1.1.23): SPIRS_RS07240 (WP_013254026.1, 297 aa)
- Adk, Adenylate kinase (COG0563; EC 2.7.4.3): SPIRS_RS07720 (WP_013254120.1, 211 aa), SPIRS_RS17405 (WP_013255997.1, 172 aa)
- PyrH, Uridylate kinase (COG0528; EC 2.7.4.22): SPIRS_RS18965 (WP_013256307.1, 232 aa)
- Ndk, Nucleoside diphosphate kinase (COG0105; EC 2.7.4.6): SPIRS_RS13905 (WP_013255320.1, 405 aa)
- PyrG, CTP synthase (UTP-ammonia lyase) (COG0504; EC 6.3.4.2): SPIRS_RS20370 (WP_013256582.1, 538 aa)
Not found in this genome: PyrC (COG0418)

Pathway or system: Pyrimidine biosynthesis.
